AGORA2 Staphylococcus hominis VCU122: Tyrosine metabolism
Organism: Staphylococcus hominis VCU122
7 reactions and 13 genes.

1. 3, 4-Dihydroxyphenylethyleneglycol:NAD+ Oxidoreductase (34DHOXPEGOX), EC 1.1.1.1
   3,4-Dihydroxymandelaldehyde + H+ + NADH <=> 3,4-Dihydroxyphenylethyleneglycol + NAD+  (cytosol)
   Genes: WP_002448522.1 or SEVCU122_RS08425 or EGX58_RS06190 or SEVCU122_RS06545

2. 2-oxo-hept-3-ene-1,7-dioate hydratase (OHEDH), EC 4.2.1.-
   2-Oxohept-3-ene-1,7-dioate + H2O => 2,4-Dihydroxyhept-2-enedioate  (cytosol)
   Genes: SEVCU122_RS01710

3. prephenate dehydrogenase (PPND), EC 1.3.1.12
   NAD+ + Prephenate => 3-(4-hydroxyphenyl)pyruvate + CO2 + NADH  (cytosol)
   Genes: 904339.3.1337_15.peg

4. 4-Hydroxyphenylpyruvate:oxygen oxidoreductase (decarboxylating) (34HPPORdc)
   2 3-(4-hydroxyphenyl)pyruvate + O2 => 2 4-hydroxyphenylacetate + 2 CO2  (cytosol)
   Genes: EGX58_RS06180

5. Tyrosine Transaminase (TYRTA), EC 2.6.1.1, 2.6.1.5, 2.6.1.57, 2.6.1.9
   2-Oxoglutarate + L-tyrosine <=> 3-(4-hydroxyphenyl)pyruvate + L-glutamate  (cytosol)
   Genes: 904339.3.1200_21.peg or 904339.3.178_17.peg or 904339.3.277_21.peg

6. PrephenateNADP+ oxidoreductase(decarboxylating) (PPND2), EC 1.3.1.13
   NADP+ + Prephenate => 3-(4-hydroxyphenyl)pyruvate + CO2 + NADPH  (cytosol)
   Genes: WP_002449728.1 or SEVCU122_RS06940

7. ATP:[protein]-L-tyrosine O-phosphotransferase (receptor-type) (PTPT)
   ATP + H+ + Protein tyrosine <=> Protein Tyrosine Phosphate + ADP  (cytosol)
   Genes: WP_002488053.1